L-proline degradation into L-glutamate in Mesorhizobium atlanticum

Class: Amino-acid degradation. Proteins placed by automatic annotation (unreviewed entries).

Sub-pathway: L-glutamate from L-proline
Step 2 of 2: L-glutamate gamma-semialdehyde dehydrogenase (EC 1.2.1.88); proline dehydrogenase (EC 1.5.5.2). Genes: DPM35_11925 (A0A330GTK4)
  L-glutamate 5-semialdehyde + NAD(+) + H2O = L-glutamate + NADH + 2 H(+) [RHEA:30235]
  L-proline + a quinone = (S)-1-pyrroline-5-carboxylate + a quinol + H(+) [RHEA:23784]
